Organism: Pseudogymnoascus verrucosus. Proteins placed by automatic annotation (unreviewed entries).

Sub-pathway: (S)-allantoin from urate
Step 1 of 3: factor independent urate hydroxylase (EC 1.7.3.3). Genes: VE01_00960 (A0A2P2SWK7)
  urate + O2 + H2O = 5-hydroxyisourate + H2O2 [RHEA:21368]

Pathway: urate degradation (purine metabolism) in Pseudogymnoascus verrucosus.
